# Protein export - Ferrigenium straubiae
KEGG pathway fst03060
Organism: Ferrigenium straubiae (Prokaryotes > Bacteria > Betaproteobacteria > Ferrigenium)
The steps and any description are KEGG's general ones. This genome's genes are matched to them by orthology.
Only part of this genome's gene assignments is listed here.
Class: Genetic Information Processing > Folding, sorting and degradation

[Genes]
* ffs (ACRRNM_12105): signal recognition particle 4.5S RNA [K01983]
* secG (ACRRNM_00225): preprotein translocase subunit SecG [K03075]
